Pathway: Homologous recombination - Fusobacterium animalis 7_1
KEGG pathway fne03440
Organism: Fusobacterium animalis 7_1 (Prokaryotes > Bacteria > Fusobacteriota > Fusobacterium)
Genes are placed on KEGG's reference pathway by orthology. The organism may not use every step.
Class: Genetic Information Processing > Replication and repair

Homologous recombination (HR) is essential for the accurate repair of DNA double-strand breaks (DSBs), potentially lethal lesions. HR takes place in the late S-G2 phase of the cell cycle and involves the generation of a single-stranded region of DNA, followed by strand invasion, formation of a Holliday junction, DNA synthesis using the intact strand as a template, branch migration and resolution. It is investigated that RecA/Rad51 family proteins play a central role. The breast cancer susceptibility protein Brca2 and the RecQ helicase BLM (Bloom syndrome mutated) are tumor suppressors that maintain genome integrity, at least in part, through HR.

Genes:
- FSDG_00093: single-stranded-DNA-specific exonuclease RecJ [K07462; EC 3.1.-.-]
- FSDG_01808: single-stranded-DNA-specific exonuclease RecJ [K07462; EC 3.1.-.-]
- FSDG_00155: single-stranded DNA-binding protein [K03111]
- FSDG_02229: DNA replication and repair protein RecF [K03629]
- FSDG_01727: DNA repair protein RecO [K03584]
- FSDG_01786: recombination protein recR [K06187]
- FSDG_01002: protein recA [K03553]
- FSDG_00846: Holliday junction ATP-dependent DNA helicase ruvA [K03550]
- FSDG_00244: Holliday junction ATP-dependent DNA helicase ruvB [K03551; EC 5.6.2.4]
- FSDG_02121: crossover junction endodeoxyribonuclease ruvC [K01159; EC 3.1.21.10]
- FSDG_00507: hypothetical protein [K03655; EC 5.6.2.4]
- FSDG_01743: hypothetical protein [K03655; EC 5.6.2.4]
- FSDG_01894: ATP-dependent DNA helicase RecG [K03655; EC 5.6.2.4]
- FSDG_01920: hypothetical protein [K03655; EC 5.6.2.4]
- FSDG_01969: hypothetical protein [K03655; EC 5.6.2.4]
- FSDG_01381: DNA polymerase III, alpha subunit [K02337; EC 2.7.7.7]
- FSDG_00035: DNA polymerase III, alpha subunit, Gram-positive type [K03763; EC 2.7.7.7]
- FSDG_00670: DNA polymerase III, beta subunit [K02338; EC 2.7.7.7]
- FSDG_01013: DNA polymerase III, beta subunit [K02338; EC 2.7.7.7]
- FSDG_02032: DNA polymerase III, subunit gamma and tau [K02343; EC 2.7.7.7]
- FSDG_00544: hypothetical protein [K02340; EC 2.7.7.7]
- FSDG_01616: hypothetical protein [K02341; EC 2.7.7.7]
- FSDG_00609: primosomal protein N' [K04066; EC 5.6.2.4]
